One subsystem of AGORA2 Prevotella nanceiensis DSM 19126, a genome-scale metabolic model of Prevotella nanceiensis DSM 19126, version 2.01: 4 reactions and 5 genes.
Reactions are grouped by the subsystem they have in other AGORA2 strains.

1. anthranilate synthase, EC 4.1.3.27
   chorismate + L-glutamine => anthranilate + L-glutamate + H+ + Pyruvate  (cytoplasm)
   Genes: 1122988.3.416_2.peg

2. tryptophan transaminase, EC 2.6.1.27
   2-Oxoglutarate + L-tryptophan <=> L-glutamate + Indolepyruvate  (cytoplasm)
   Genes: 1122988.3.peg.553 or 1122988.3.peg.764

3. anthranilate synthase 2, EC 4.1.3.27
   chorismate + Ammonium => anthranilate + H2O + H+ + Pyruvate  (cytoplasm)
   Genes: 1122988.3.peg.416

4. phosphoribosylanthranilate isomerase, EC 5.3.1.24
   N-(5-Phospho-D-ribosyl)anthranilate <=> 1-(2-Carboxyphenylamino)-1-deoxy-D-ribulose 5-phosphate  (cytoplasm)
   Genes: 1122988.3.417_6.peg

Genes: 1122988.3.416_2.peg, 1122988.3.peg.416, 1122988.3.417_6.peg, 1122988.3.peg.553, 1122988.3.peg.764

Subsystem: Tryptophan metabolism